A KEGG organism pathway
Organism: Corynebacterium hesseae (Prokaryotes > Bacteria > Actinomycetota > Corynebacterium)
The steps and any description are KEGG's general ones. This genome's genes are matched to them by orthology.
Only part of this genome's gene assignments is listed here.

Genes:
- ligA (R3O64_05705): DNA ligase (NAD+) [K01972; EC 6.5.1.2]
- polA (R3O64_07165): DNA polymerase I [K02335; EC 2.7.7.7]
- R3O64_11115: A/G-specific adenine glycosylase [K03575; EC 3.2.2.31]
- nth (R3O64_01055): endonuclease III [K10773; EC 3.2.2.-, 4.2.99.18]

Name of this pathway: Base excision repair - Corynebacterium hesseae
KEGG pathway ches03410
Class: Genetic Information Processing > Replication and repair
